Organism: Homo sapiens
Evidence: text mining, prediction, high-throughput screens or automatic expansion of pathway diagrams; not curated as such by hand

Text-mined or predicted regulation:
- EGFR (Epidermal growth factor receptor) acts on [this gene product] [Sparser; PMID 19887107]
- INSR (Insulin receptor) acts on [this gene product] [NetworKIN; PMID 17570479]
- MAPK10 (Mitogen-activated protein kinase 10) acts on [this gene product] [NetworKIN; PMID 17570479]
- Transcription factors without a cited paper, each regulates transcription of [this gene product]: CEBPA, CTCF, ESR1, MITF, PRDM14, SPI1, STAT1 [PAZAR, DoRothEA confidence D]; ESR2 [HOCOMOCO, ReMap, DoRothEA confidence C]; ETS1 [JASPAR, PAZAR, DoRothEA confidence C]
- Phosphorylation at Tyr219 by INSR [KEA; PMID 17570479]
- Phosphorylation at Tyr515 by EGFR [Sparser; PMID 19887107]
- Phosphorylation at Ser939 by MAPK10 [KEA; PMID 17570479]

Target: ZFYVE16
Identifier: Q7Z3T8
Protein name: Zinc finger FYVE domain-containing protein 16